Cholesterol metabolism in Bacillus massiliosenegalensis JC6
Subsystem of AGORA2 Bacillus massiliosenegalensis JC6, a genome-scale metabolic model of Bacillus massiliosenegalensis JC6, version 2.01. It holds 4 reactions and 5 genes.

reaction | equation | compartment | EC | gene rule | PMID
DMATT: Dimethylallyltranstransferase | Dimethylallyl diphosphate + Isopentenyl diphosphate => Geranyl diphosphate + Diphosphate | cytosol | 2.5.1.1 | BMSHG_RS15310 and BMSHG_RS15310 and (BMSHG_RS10740 or BMSHG_RS15310) and BMSHG_RS15310 | -
GRTT: Geranyltranstransferase | Geranyl diphosphate + Isopentenyl diphosphate => Farnesyl diphosphate + Diphosphate | cytosol | 2.5.1.10 | BMSHG_RS15310 and BMSHG_RS15310 and BMSHG_RS15310 and (BMSHG_RS15310 or BMSHG_RS10740) | -
FRTT: Farnesyltranstransferase | Farnesyl diphosphate + Isopentenyl diphosphate => 2-trans,6-trans,10-trans-geranylgeranyl diphosphate(3-) + Diphosphate | cytosol | 2.5.1.29 | BMSHG_RS15310 or BMSHG_RS15310 or BMSHG_RS09970 or BMSHG_RS09980 | -
FT: Farnesyltranstransferase (Trans, Trans, Cis-Geranylgeranyl Diphosphate-Generating) | Farnesyl diphosphate + Isopentenyl diphosphate => Diphosphate + trans,trans,cis-Geranylgeranyl diphosphate | cytosol | 2.5.1.- | BMSHG_RS01995 | -